Organism: Cucumis sativus
Source: MapMan bin assignment (MapMan store resource 536)

MSH2-x heterodimer components (4):
csav3_2g002320, csav3_1g003630, csav3_3g017020, csav3_7g029930

MLH1-PMS1 heterodimer (2):
csav3_7g029150, csav3_6g002720

MapMan bin: DNA damage response > mismatch repair (MMR)
Identifier: 14.7
Parent bin: DNA damage response
Child terms with annotated genes: DNA damage response > mismatch repair (MMR) > MSH2-x mismatch repair heterodimer components (4); DNA damage response > mismatch repair (MMR) > MLH1-PMS1 heterodimer (2)
